# RNA biosynthesis > RNA polymerase I-dependent transcription > transcription initiation factor (BRP1)

Organism: Erigeron canadensis
Source: MapMan bin assignment (PLAZA 5.0)

Genes assigned to this bin (1):
- ECA232G4265

Identifier: 15.2.2
Parent bin: RNA biosynthesis > RNA polymerase I-dependent transcription
